Urate degradation in Labrus bergylta

Class: Purine metabolism. Proteins placed by automatic annotation (unreviewed entries).

Sub-pathway: (S)-allantoin from urate
Step 1 of 3: factor independent urate hydroxylase (EC 1.7.3.3). Genes: ENSLBEG00000026784.1 (A0A3Q3NL34)
  urate + O2 + H2O = 5-hydroxyisourate + H2O2 [RHEA:21368]
Step 3 of 3: 2-oxo-4-hydroxy-4-carboxy-5-ureidoimidazoline decarboxylase (EC 4.1.1.97). Genes: ENSLBEG00000017466.1 (A0A3Q3FSB7)
  5-hydroxy-2-oxo-4-ureido-2,5-dihydro-1H-imidazole-5-carboxylate + H(+) = (S)-allantoin + CO2 [RHEA:26301]
